Alanine, aspartate and glutamate metabolism - Methylomarinovum tepidoasis
KEGG pathway meiy00250
Organism: Methylomarinovum tepidoasis (Prokaryotes > Bacteria > other Gammaproteobacteria > Methylomarinovum)
Derived from the reference map by orthology, which does not show that the pathway is active here.
Only part of this genome's gene assignments is listed here.
Class: Metabolism > Amino acid metabolism

Reactions:
- Succinate semialdehyde => Succinate. Succinate semialdehyde + NAD+ + H2O <=> Succinate + NADH + H+ (R00713, EC 1.2.1.16). Catalysed by succinate-semialdehyde dehydrogenase / glutarate-semialdehyde dehydrogenase: MIN45_P0355.
- Succinate semialdehyde => Succinate. Succinate semialdehyde + NADP+ + H2O <=> Succinate + NADPH + H+ (R00714, EC 1.2.1.16, 1.2.1.79). Catalysed by succinate-semialdehyde dehydrogenase / glutarate-semialdehyde dehydrogenase: MIN45_P0355.
- L-Glutamate <=> Ammonia + 2-Oxoglutarate. L-Glutamate + NAD+ + H2O <=> 2-Oxoglutarate + Ammonia + NADH + H+ (R00243, EC 1.4.1.2). Catalysed by glutamate dehydrogenase: MIN45_P2038.
- L-Glutamate <=> Ammonia + 2-Oxoglutarate. L-Glutamate + NADP+ + H2O <=> 2-Oxoglutarate + Ammonia + NADPH + H+ (R00248, EC 1.4.1.13). Catalysed by glutamate synthase (NADPH) small chain: MIN45_P0013.
- L-Glutamine + 2-Oxoglutarate => L-Glutamate. 2 L-Glutamate + NADP+ <=> L-Glutamine + 2-Oxoglutarate + NADPH + H+ (R00114, EC 1.4.1.13). Catalysed by glutamate synthase (NADPH) small chain: MIN45_P0013.
- L-Glutamate => L-Glutamine. ATP + L-Glutamate + Ammonia <=> ADP + Orthophosphate + L-Glutamine (R00253, EC 6.3.1.2). Catalysed by glutamine synthetase: MIN45_P0403.
- L-Glutamine => Ammonia + L-Glutamate. L-Glutamine + H2O <=> L-Glutamate + Ammonia (R00256, EC 6.3.5.5). Catalysed by carbamoyl-phosphate synthase large subunit: MIN45_P0987; carbamoyl-phosphate synthase small subunit: MIN45_P0986.
- L-Glutamine => Carbamoyl phosphate. 2 ATP + L-Glutamine + HCO3- + H2O <=> 2 ADP + Orthophosphate + L-Glutamate + Carbamoyl phosphate (R00575, EC 6.3.5.5). Catalysed by carbamoyl-phosphate synthase large subunit: MIN45_P0987; carbamoyl-phosphate synthase small subunit: MIN45_P0986.
- L-Glutamine => D-Glucosamine 6-phosphate. L-Glutamine + D-Fructose 6-phosphate <=> L-Glutamate + D-Glucosamine 6-phosphate (R00768, EC 2.6.1.16). Catalysed by glutamine---fructose-6-phosphate transaminase (isomerizing): MIN45_P0787.
- L-Glutamine => 5-Phosphoribosylamine. 5-Phosphoribosylamine + Diphosphate + L-Glutamate <=> L-Glutamine + 5-Phospho-alpha-D-ribose 1-diphosphate + H2O (R01072, EC 2.4.2.14). Catalysed by amidophosphoribosyltransferase: MIN45_P1901.
- Pyruvate => L-Alanine. L-Alanine + NAD+ + H2O <=> Pyruvate + Ammonia + NADH + H+ (R00396, EC 1.4.1.1). Catalysed by alanine dehydrogenase: MIN45_P1149.
- L-Alanine => Pyruvate. L-Alanine + Glyoxylate <=> Pyruvate + Glycine (R00369, EC 2.6.1.44). Catalysed by alanine-glyoxylate transaminase / serine-glyoxylate transaminase / serine-pyruvate transaminase: MIN45_P0574.
- L-Aspartate <=> Oxaloacetate. L-Aspartate + 2-Oxoglutarate <=> Oxaloacetate + L-Glutamate (R00355, EC 2.6.1.1). Catalysed by aspartate aminotransferase: MIN45_P0636.
- L-Aspartate => Oxaloacetate. L-Aspartate + H2O + Oxygen <=> Oxaloacetate + Ammonia + Hydrogen peroxide (R00357, EC 1.4.3.16). Catalysed by L-aspartate oxidase: MIN45_P1505.
- L-Asparagine => L-Aspartate. L-Asparagine + H2O <=> L-Aspartate + Ammonia (R00485, EC 3.5.1.1). Catalysed by L-asparaginase / beta-aspartyl-peptidase: MIN45_P0984.
- L-Aspartate <=> L-Asparagine. ATP + L-Aspartate + L-Glutamine + H2O <=> AMP + Diphosphate + L-Asparagine + L-Glutamate (R00578, EC 6.3.5.4). Catalysed by asparagine synthase (glutamine-hydrolysing): MIN45_P2176, MIN45_P2179.
- L-Aspartate => N6-(1,2-Dicarboxyethyl)-AMP. GTP + IMP + L-Aspartate <=> GDP + Orthophosphate + N6-(1,2-Dicarboxyethyl)-AMP (R01135, EC 6.3.4.4). Catalysed by adenylosuccinate synthase: MIN45_P0459.
- N6-(1,2-Dicarboxyethyl)-AMP => Fumarate. N6-(1,2-Dicarboxyethyl)-AMP <=> Fumarate + AMP (R01083, EC 4.3.2.2). Catalysed by adenylosuccinate lyase: MIN45_P0669.
- L-Aspartate => N-Carbamoyl-L-aspartate. Carbamoyl phosphate + L-Aspartate <=> Orthophosphate + N-Carbamoyl-L-aspartate (R01397, EC 2.1.3.2). Catalysed by aspartate carbamoyltransferase catalytic subunit: MIN45_P0064.
- L-Aspartate => N-(L-Arginino)succinate. ATP + L-Citrulline + L-Aspartate <=> AMP + Diphosphate + N-(L-Arginino)succinate (R01954, EC 6.3.4.5). Catalysed by argininosuccinate synthase: MIN45_P0524.
- N-(L-Arginino)succinate => Fumarate. N-(L-Arginino)succinate <=> Fumarate + L-Arginine (R01086, EC 4.3.2.1). Catalysed by argininosuccinate lyase: MIN45_P0844.
